A KEGG organism pathway
Organism: Tyto alba (Barn owl) (Eukaryotes > Animals > Birds > Strigiformes)
Genes are placed on KEGG's reference pathway by orthology. The organism may not use every step.

Interactions and regulation (reference wiring, genes placed by orthology):
- L-Noradrenaline activates ADRB1 and ADRB2.
- ADRB1 activates GNAS.
- GNAS activates ADCY1 group (ADCY1, ADCY2, ADCY3, ADCY5, ADCY6, ADCY7, ADCY8, ADCY9).
- ADCY1 group activates RAPGEF3/RAPGEF4.
- RAPGEF3/RAPGEF4 activates MAPK13 group (MAPK13, MAPK11, MAPK14, MAPK12).
- ADRB2 activates GNAS and GNAI1/GNAI3/GNAI2.
- GNAI1/GNAI3/GNAI2 activates MAPK1 and PIK3CG/PIK3R5/PIK3R6.
- PIK3CG/PIK3R5/PIK3R6 activates AKT2/AKT3/AKT1.
- L-Adrenaline activates ADRB1 and ADRB2.
- Isoproterenol activates ADRB1 and ADRB2.
- KCNK2 binds POPDC1/POPDC2/POPDC3.
- 3',5'-Cyclic AMP activates PRKACB and POPDC1/POPDC2/POPDC3.
- PRKACB activates ATP1A1 group (ATP1A1, ATP1B4, ATP1B3, ATP1B1, FXYD2, 116959234 [ATP1A]), SLC9A1, KCNQ1/KCNE1/104358588 [KCNQ1], ATP2B2/ATP2B4/ATP2B1, SLC8A3/104368967 [SLC8A], SCN5A/SCN4B, CACNA1C group (CACNA1C, CACNA1D, CACNA1S, CACNB1, CACNB2, CACNB3, CACNB4, CACNA2D1, CACNA2D2, CACNA2D3, CACNA2D4, CACNG1, CACNG2, CACNG3, CACNG4, CACNG5), RYR2, PLN, PPP1R1A and CREB1 group (CREB1, ATF2, ATF4, CREB3L2, CREB3L1, CREB3L4, CREB3, CREB3L3, CREB5) by phosphorylation.
- PLN binds ATP2A2/ATP2A3.
- PPP1R1A inhibits PPP1CC/PPP1CB/PPP1CA.
- PPP1CC/PPP1CB/PPP1CA activates PLN by dephosphorylation.
- PPP2CB group (PPP2CB, PPP2CA, PPP2R2A, PPP2R2C, PPP2R2D, PPP2R2B, PPP2R3C, PPP2R3B, PPP2R3A, PPP2R5E, PPP2R5D, PPP2R5A, PPP2R5C) inhibits CACNA1C group and RYR2 by dephosphorylation.
- Calcium cation activates CALML4 group (CALML4, CALM1, CALM2, CALM3, 116960114 [CALM]) and RYR2.
- CALML4 group activates CAMK2A group (CAMK2A, CAMK2D, CAMK2G, CAMK2B).
- CAMK2A group activates SCN5A/SCN4B, CACNA1C group and RYR2 by phosphorylation.
- PPP1CC/PPP1CB/PPP1CA inhibits CACNA1C group and RYR2 by dephosphorylation.
- Calcium cation binds TNNC1.
- TNNC1 binds TNNT2.
- TNNT2 dissociates from ACTC1/104364034 [ACTC1].
- ACTC1/104364034 [ACTC1] binds MYL2/MYL3/MYL4.
- PPP2CB group inhibits PPP1R1A by dephosphorylation.
- CREM inhibits BCL2 and CREB1 group.
- L-Noradrenaline activates ADRA1A/ADRA1B/ADRA1D.
- ADRA1A/ADRA1B/ADRA1D activates 104365447 [GNAQ].
- 104365447 [GNAQ] activates PLCB1/PLCB2/PLCB4.
- PLCB1/PLCB2/PLCB4 activates Diacylglycerol and D-myo-Inositol 1,4,5-trisphosphate.
- Diacylglycerol activates PRKCA.
- PRKCA activates PPP1R1A by phosphorylation.
- PRKCA activates MAPK1.
- MAPK1 activates RPS6KA5.
- RPS6KA5 activates CREB1 group by phosphorylation.
- L-Adrenaline activates ADRA1A/ADRA1B/ADRA1D.
- AGT activates AGTR1/AGTR2.
- AGTR1/AGTR2 activates 104365447 [GNAQ].
- TPM1 group (TPM1, TPM2, TPM3, TPM4) binds ACTC1/104364034 [ACTC1].
- Calcium cation activates PRKCA.

Genes:
- ADRB1 (116960628): beta-1 adrenergic receptor isoform X1 [K04141]
- ADRB2 (104358471): beta-2 adrenergic receptor [K04142]
- GNAS (104356241): guanine nucleotide-binding protein G(s) subunit alpha isoform X1 [K04632]
- ADCY1 (104361601): adenylate cyclase type 1 isoform X4 [K08041; EC 4.6.1.1]
- ADCY2 (104359690): adenylate cyclase type 2 isoform X3 [K08042; EC 4.6.1.1]
- ADCY3 (116958839): adenylate cyclase type 3 isoform X1 [K08043; EC 4.6.1.1]
- ADCY5 (104360348): adenylate cyclase type 5 isoform X1 [K08045; EC 4.6.1.1]
- ADCY6 (116960680): adenylate cyclase type 6 isoform X1 [K08046; EC 4.6.1.1]
- ADCY7 (104368104): adenylate cyclase type 7 [K08047; EC 4.6.1.1]
- ADCY8 (104358260): adenylate cyclase type 8 isoform X1 [K08048; EC 4.6.1.1]
- ADCY9 (104366998): adenylate cyclase type 9 isoform X1 [K08049; EC 4.6.1.1]
- POPDC1 (104361563): blood vessel epicardial substance isoform X1 [K21108]
- POPDC2 (104358491): popeye domain-containing protein 2 isoform X1 [K26206]
- POPDC3 (104358038): popeye domain-containing protein 3 [K26207]
- KCNK2 (104358584): potassium channel subfamily K member 2 isoform X1 [K04913]
- PRKACB (104356299): cAMP-dependent protein kinase catalytic subunit beta isoform X1 [K04345; EC 2.7.11.11]
- ATP1A1 (104360151): sodium/potassium-transporting ATPase subunit alpha-1 [K01539; EC 7.2.2.13]
- 116959234: sodium/potassium-transporting ATPase subunit alpha-2 isoform X1 [K01539; EC 7.2.2.13]
- ATP1B4 (104359837): protein ATP1B4 [K01540]
- ATP1B3 (104364562): sodium/potassium-transporting ATPase subunit beta-3 isoform X2 [K01540]
- ATP1B1 (104365208): sodium/potassium-transporting ATPase subunit beta-1 [K01540]
- FXYD2 (116964479): sodium/potassium-transporting ATPase subunit gamma [K01538]
- SLC9A1 (104360066): sodium/hydrogen exchanger 1 [K05742]
- 104358588: potassium voltage-gated channel subfamily KQT member 1 [K04926]
- KCNQ1 (104364741): potassium voltage-gated channel subfamily KQT member 1 isoform X1 [K04926]
- KCNE1 (104366010): potassium voltage-gated channel subfamily E member 1 [K04894]
- ATP2B2 (104357546): plasma membrane calcium-transporting ATPase 2 isoform X1 [K05850; EC 7.2.2.10]
- ATP2B4 (104358408): plasma membrane calcium-transporting ATPase 4 isoform X1 [K05850; EC 7.2.2.10]
- ATP2B1 (104368594): plasma membrane calcium-transporting ATPase 1 isoform X1 [K05850; EC 7.2.2.10]
- SLC8A3 (104358096): sodium/calcium exchanger 3 isoform X1 [K05849]
- 104368967: sodium/calcium exchanger 1 isoform X1 [K05849]
- SCN5A (104359767): sodium channel protein type 5 subunit alpha [K04838]
- SCN4B (104364196): sodium channel subunit beta-4 isoform X3 [K04848]
- CACNA1C (104361153): voltage-dependent L-type calcium channel subunit alpha-1C isoform X3 [K04850]
- CACNA1D (104357870): voltage-dependent L-type calcium channel subunit alpha-1D isoform X1 [K04851]
- CACNA1S (104358095): voltage-dependent L-type calcium channel subunit alpha-1S isoform X1 [K04857]
- CACNB1 (116959848): LOW QUALITY PROTEIN: voltage-dependent L-type calcium channel subunit beta-1 [K04862]
- CACNB2 (104363969): voltage-dependent L-type calcium channel subunit beta-2 isoform X8 [K04863]
- CACNB3 (116962934): voltage-dependent L-type calcium channel subunit beta-3 isoform X1 [K04864]
- CACNB4 (104358353): voltage-dependent L-type calcium channel subunit beta-4 isoform X1 [K04865]
- CACNA2D1 (104363201): voltage-dependent calcium channel subunit alpha-2/delta-1 isoform X1 [K04858]
- CACNA2D2 (116959471): voltage-dependent calcium channel subunit alpha-2/delta-2 isoform X1 [K04859]
- CACNA2D3 (104361785): voltage-dependent calcium channel subunit alpha-2/delta-3 isoform X1 [K04860]
- CACNA2D4 (104359284): LOW QUALITY PROTEIN: voltage-dependent calcium channel subunit alpha-2/delta-4 [K04861]
- CACNG1 (104366939): voltage-dependent calcium channel gamma-1 subunit [K04866]
- CACNG2 (116962583): voltage-dependent calcium channel gamma-2 subunit isoform X1 [K04867]
- CACNG3 (116965302): voltage-dependent calcium channel gamma-3 subunit isoform X1 [K04868]
- CACNG4 (104366941): voltage-dependent calcium channel gamma-4 subunit [K04869]
- CACNG5 (104367319): voltage-dependent calcium channel gamma-5 subunit [K04870]
- CALML4 (104355509): calmodulin-like protein 4 [K02183]
- CALM1 (104358913): calmodulin-1 [K02183]
- CALM2 (104359068): calmodulin-2 [K02183]
- 116960114: calmodulin, striated muscle [K02183]
- CALM3 (116965963): calmodulin-3 isoform X1 [K02183]
- CAMK2A (104358789): calcium/calmodulin-dependent protein kinase type II subunit alpha isoform X4 [K04515; EC 2.7.11.17]
- CAMK2D (104359207): calcium/calmodulin-dependent protein kinase type II subunit delta isoform X1 [K04515; EC 2.7.11.17]
- CAMK2G (104360160): calcium/calmodulin-dependent protein kinase type II subunit gamma isoform X2 [K04515; EC 2.7.11.17]
- CAMK2B (116964524): calcium/calmodulin-dependent protein kinase type II subunit beta isoform X1 [K04515; EC 2.7.11.17]
- RYR2 (104362568): ryanodine receptor 2 isoform X1 [K04962]
- PPP2CB (104356250): serine/threonine-protein phosphatase 2A catalytic subunit beta isoform [K04382; EC 3.1.3.16]
- PPP2CA (104363997): serine/threonine-protein phosphatase 2A catalytic subunit alpha isoform [K04382; EC 3.1.3.16]
- PPP2R2A (104356432): serine/threonine-protein phosphatase 2A 55 kDa regulatory subunit B alpha isoform isoform X1 [K04354]
- PPP2R2C (104361695): protein phosphatase 2, regulatory subunit B, gamma isoform X1 [K04354]
- PPP2R2D (104365524): serine/threonine-protein phosphatase 2A 55 kDa regulatory subunit B delta isoform [K04354]
- PPP2R2B (116964912): serine/threonine-protein phosphatase 2A 55 kDa regulatory subunit B beta isoform isoform X1 [K04354]
- PPP2R3C (104355832): serine/threonine-protein phosphatase 2A regulatory subunit B'' subunit gamma isoform X3 [K11583]
- PPP2R3B (104366332): serine/threonine-protein phosphatase 2A regulatory subunit B'' subunit beta isoform X1 [K11583]
- PPP2R3A (104366477): serine/threonine-protein phosphatase 2A regulatory subunit B'' subunit alpha [K11583]
- PPP2R5E (104360931): serine/threonine-protein phosphatase 2A 56 kDa regulatory subunit epsilon isoform isoform X3 [K11584]
- PPP2R5D (104362256): serine/threonine-protein phosphatase 2A 56 kDa regulatory subunit delta isoform [K11584]
- PPP2R5A (104363348): serine/threonine-protein phosphatase 2A 56 kDa regulatory subunit alpha isoform isoform X1 [K11584]
- PPP2R5C (104367127): serine/threonine-protein phosphatase 2A 56 kDa regulatory subunit gamma isoform isoform X3 [K11584]
- PPP1CC (104359497): serine/threonine-protein phosphatase PP1-gamma catalytic subunit [K06269; EC 3.1.3.16]
- PPP1CB (104360335): serine/threonine-protein phosphatase PP1-beta catalytic subunit [K06269; EC 3.1.3.16]
- PPP1CA (104363002): serine/threonine-protein phosphatase PP1-alpha catalytic subunit [K06269; EC 3.1.3.16]
- TNNC1 (104361997): troponin C, slow skeletal and cardiac muscles [K05865]
- TNNT2 (104363922): troponin T, cardiac muscle [K12045]
- TPM1 (104361565): tropomyosin alpha-1 chain isoform X1 [K10373]
- TPM2 (116961389): tropomyosin beta chain isoform X7 [K10374]
- TPM3 (104356577): tropomyosin alpha-3 chain isoform X1 [K09290]
- TPM4 (104367947): tropomyosin alpha-4 chain isoform X1 [K10375]
- ACTC1 (104363846): actin, alpha cardiac muscle 1 [K12314]
- 104364034: actin, alpha skeletal muscle B isoform X1 [K12314]
- MYL2 (104362641): myosin regulatory light chain 2, ventricular/cardiac muscle isoform [K10351]
- MYL3 (104363801): myosin light chain 3 isoform X1 [K12749]
- MYL4 (104362733): myosin light chain 4 [K12750]
- PLN (104356917): cardiac phospholamban [K05852]
- ATP2A2 (104361627): sarcoplasmic/endoplasmic reticulum calcium ATPase 2 [K05853; EC 7.2.2.10]
- ATP2A3 (116961766): sarcoplasmic/endoplasmic reticulum calcium ATPase 3 isoform X2 [K05853; EC 7.2.2.10]
- AGT (104355601): angiotensinogen [K09821]
- AGTR1 (104359306): type-1 angiotensin II receptor [K04166]
- AGTR2 (104360055): type-2 angiotensin II receptor [K04167]
- ADRA1A (104356245): alpha-1A adrenergic receptor [K04135]
- ADRA1B (104362515): alpha-1B adrenergic receptor [K04136]
- ADRA1D (104369284): alpha-1D adrenergic receptor [K04137]
- 104365447: guanine nucleotide-binding protein G(q) subunit alpha [K04634]
- PLCB1 (104358033): 1-phosphatidylinositol 4,5-bisphosphate phosphodiesterase beta-1 isoform X1 [K05858; EC 3.1.4.11]
- PLCB2 (104365698): 1-phosphatidylinositol 4,5-bisphosphate phosphodiesterase beta-2 [K05858; EC 3.1.4.11]
- PLCB4 (104365789): 1-phosphatidylinositol 4,5-bisphosphate phosphodiesterase beta-4 isoform X1 [K05858; EC 3.1.4.11]
- PRKCA (104362523): protein kinase C alpha type isoform X1 [K02677; EC 2.7.11.13]
- PPP1R1A (122153785): protein phosphatase 1 regulatory subunit 1A [K08050]
- MAPK1 (104369247): mitogen-activated protein kinase 1 [K04371; EC 2.7.11.24]
- RPS6KA5 (104366079): ribosomal protein S6 kinase alpha-5 isoform X3 [K04445; EC 2.7.11.1]
- CREB1 (104361826): cyclic AMP-responsive element-binding protein 1 isoform X1 [K05870]
- ATF2 (104364997): cyclic AMP-dependent transcription factor ATF-2 isoform X1 [K04450]
- ATF4 (104367768): cyclic AMP-dependent transcription factor ATF-4 [K04374]
- CREB3L2 (104366540): cyclic AMP-responsive element-binding protein 3-like protein 2 isoform X1 [K09048]
- CREB3L1 (104367047): cyclic AMP-responsive element-binding protein 3-like protein 1 isoform X1 [K09048]
- CREB3L4 (116960262): cyclic AMP-responsive element-binding protein 3-like protein 4 isoform X1 [K09048]
- CREB3 (116961394): cyclic AMP-responsive element-binding protein 3 isoform X2 [K09048]
- CREB3L3 (122153633): LOW QUALITY PROTEIN: cyclic AMP-responsive element-binding protein 3-like protein 3 [K09048]
- CREB5 (104357640): cyclic AMP-responsive element-binding protein 5 isoform X1 [K09047]
- CREM (104357275): cAMP-responsive element modulator isoform X5 [K09052]
- BCL2 (116961324): apoptosis regulator Bcl-2 [K02161]
- RAPGEF3 (116964163): LOW QUALITY PROTEIN: rap guanine nucleotide exchange factor 3 [K08014]
- RAPGEF4 (104359765): rap guanine nucleotide exchange factor 4 isoform X1 [K04351]
- MAPK13 (104361916): mitogen-activated protein kinase 13 [K04441; EC 2.7.11.24]
- MAPK11 (104363966): mitogen-activated protein kinase 11 isoform X1 [K04441; EC 2.7.11.24]
- MAPK14 (104367240): mitogen-activated protein kinase 14 isoform X1 [K04441; EC 2.7.11.24]
- MAPK12 (104367347): mitogen-activated protein kinase 12 isoform X2 [K04441; EC 2.7.11.24]
- GNAI1 (104358814): guanine nucleotide-binding protein G(i) subunit alpha-1 [K04630]
- GNAI3 (104366436): guanine nucleotide-binding protein G(i) subunit alpha-3 [K04630]
- GNAI2 (116964486): guanine nucleotide-binding protein G(i) subunit alpha-2 [K04630]
- PIK3CG (104365831): phosphatidylinositol 4,5-bisphosphate 3-kinase catalytic subunit gamma isoform isoform X1 [K21289; EC 2.7.1.153]
- PIK3R5 (104360141): phosphoinositide 3-kinase regulatory subunit 5 isoform X1 [K21290]
- PIK3R6 (104362623): phosphoinositide 3-kinase regulatory subunit 6 [K21290]
- AKT2 (104357493): RAC-beta serine/threonine-protein kinase isoform X1 [K04456; EC 2.7.11.1]
- AKT3 (104361022): RAC-gamma serine/threonine-protein kinase isoform X1 [K04456; EC 2.7.11.1]
- AKT1 (104367009): RAC-alpha serine/threonine-protein kinase [K04456; EC 2.7.11.1]

Name of this pathway: Adrenergic signaling in cardiomyocytes - Tyto alba (Barn owl)
KEGG pathway tala04261
Class: Organismal Systems > Circulatory system
